Non-phosphorylated Entner-Doudoroff pathway in Bremerella volcania Pan97

Genome GCF_007748115.1 (Planctomycetota); 8 of 11 orthologous groups present.

- Gdh, Glucose 1-dehydrogenase (COG1063; EC 1.1.1.47): Pan97_RS13585 (WP_144973381.1, 345 aa), Pan97_RS14650 (WP_144973748.1, 367 aa), Pan97_RS14765 (WP_144973793.1, 343 aa), Pan97_RS16635 (WP_144974455.1, 367 aa), Pan97_RS16640 (WP_144974457.1, 358 aa)
- Gnl, Gluconolactonase (COG3386; EC 3.1.1.17): Pan97_RS03610 (WP_144970787.1, 309 aa), Pan97_RS05550 (WP_144971135.1, 762 aa), Pan97_RS10475 (WP_144972280.1, 325 aa), Pan97_RS17420 (WP_165698823.1, 296 aa), Pan97_RS18235 (WP_144975040.1, 295 aa), Pan97_RS20740 (WP_144975956.1, 334 aa)
- GntF, Gluconate kinase (COG1070; EC 2.7.1.12): Pan97_RS17890 (WP_144974904.1, 508 aa), Pan97_RS18065 (WP_144974971.1, 497 aa)
- Gad, Gluconate dehydratase (COG4948; EC 4.2.1.39): Pan97_RS10560 (WP_144972310.1, 450 aa), Pan97_RS13655 (WP_144973398.1, 367 aa)
- CutA, Glyceraldehyde dehydrogenase large chain (COG1529; EC 1.2.99.8): Pan97_RS17865 (WP_144974895.1, 755 aa)
- CutB, Glyceraldehyde dehydrogenase medium chain (COG1319; EC 1.2.99.8): Pan97_RS17855 (WP_144974890.1, 296 aa)
- CutC, Glyceraldehyde dehydrogenase small chain (COG2080; EC 1.2.99.8): Pan97_RS17860 (WP_144974892.1, 184 aa)
- GckA, Glycerate 2-kinase (COG2379; EC 2.7.1.165): Pan97_RS24760 (WP_144977520.1, 463 aa)
Not found in this genome: Gld (COG2303), GntK (COG3265), GarK (COG1929)
